beta-Lactam resistance - Psychrobacter sp. DAB_AL43B
KEGG pathway psyc01501
Organism: Psychrobacter sp. DAB_AL43B (Prokaryotes > Bacteria > other Gammaproteobacteria > Psychrobacter)
Projected from a reference pathway through KEGG orthologs, so not all of it need apply to this organism.
Class: Human Diseases > Drug resistance: antimicrobial

The beta-lactam antibiotics are the most widely used group of antibiotics, which exert their effect by interfering with the structural crosslinking of peptidoglycans in bacterial cell walls. Over the past decades, a rapid increase in the number of beta-lactam-resistant clinical isolates is observed. Bacterial resistance to beta-lactam antibiotics can be achieved by any of the following strategies: producing inactivating enzymes called beta-lactamases, altering the beta-lactam targets of penicillin-binding proteins (PBPs), reducing transport of beta-lactams into the periplasmic space via changes in porins, and using the mechanisms for exclusion of beta-lactams by way of efflux pumps. Resistance may result from intrinsic properties of organisms, through gene mutations, and through plasmid- and transposon-specified genes.

Interactions and regulation (reference wiring, genes placed by orthology)
Key: -> activation, -| inhibition, => induced expression, =| repressed expression, --- binding, -+- dissociation, ..> indirect effect, -/- lost interaction, ... state change.
ampC3 -| beta-Lactam antibiotics
beta-Lactam antibiotics -| mrcA; pbpA; ftsI; the complex of mexB/DABAL43B_2717 [acrB] + mexA/DABAL43B_2718 [acrA] + oprM/DABAL43B_1798 [tolC]
beta-Lactam antibiotics -> ampG (indirect effect)
ampG -> nagZ (indirect effect)

Genes
ampG (DABAL43B_1680): muropeptide transporter [K08218]
nagZ (DABAL43B_0360): beta-N-acetylhexosaminidase [K01207; EC 3.2.1.52]
ampC3 (DABAL43B_2092): beta-lactamase [K01467; EC 3.5.2.6]
mexA (DABAL43B_2062): Multidrug resistance protein [K03585]
DABAL43B_2718: secretion protein HlyD [K03585]
mexB (DABAL43B_2063): aminoglycoside/multidrug efflux system protein [K18138]
DABAL43B_2717: acriflavin resistance protein [K18138]
oprM (DABAL43B_2064): Outer membrane protein oprM [K18139]
DABAL43B_1798: outer membrane efflux protein [K12340]
mrcA (DABAL43B_2480): penicillin-binding protein 1A [K05366; EC 2.4.99.28, 3.4.16.4]
pbpA (DABAL43B_2050): penicillin-binding protein 2 [K05515; EC 3.4.16.4]
ftsI (DABAL43B_2680): cell division protein FtsI (penicillin-binding protein 3) [K03587; EC 3.4.16.4]
